EMBL GEMs Sphingopyxis flava R11H: Valine, leucine and isoleucine degradation
Organism: Sphingopyxis flava R11H
4 reactions and 4 genes.
The model file names no subsystems; reactions are grouped by the subsystem or pathway that their identifiers have in BiGG, VMH, KEGG or MetaCyc, so a group may be only a fragment of its pathway.

1. 2 Methylprop 2 enoyl CoA  2 Methylbut 2 enoyl CoA (ECOAH9ir), EC 4.2.1.17
   H2O + Trans-2-Methylbut-2-enoyl-CoA ⇌ (S)-3-Hydroxy-2-methylbutyryl-CoA  (cytosol)
   Genes: WP_079637164.1 or WP_079640335.1

2. 3 hydroxyacyl CoA dehydrogenase  2 Methylacetoacetyl CoA (HACD9), EC 1.1.1.35
   NAD+ + (S)-3-Hydroxy-2-methylbutyryl-CoA ⇌ H+ + NADH + 2-Methyl-3-acetoacetyl-CoA  (cytosol)

3. 2-Methylacetyl-CoA thiolase (MACCOAT), EC 2.3.1.9
   CoA + 2-Methyl-3-acetoacetyl-CoA → Acetyl-CoA + Propanoyl-CoA  (cytosol)
   Genes: WP_079637512.1 or WP_079640000.1

4. 2-oxoisovalerate dehydrogenase (acylating; 3-methyl-2-oxopentanoate) (OIVD3), EC 1.2.1.25
   (S)-3-Methyl-2-oxopentanoate + CoA + NAD+ → CO2 + NADH + 2-Methylbutanoyl-CoA  (cytosol)

Genes: WP_079637164.1, WP_079640335.1, WP_079637512.1, WP_079640000.1